Organism: Glycine max
Source: MapMan bin assignment (MapMan store resource 533)

Genes assigned to this bin (2):
- LOC100784987 (protein CLMP1)
- LOC100786963 (protein CLMP1)

MapMan bin: Cell division > plastid division > plastid separation > myosin adaptor protein (CLMP)
Identifier: 13.5.4.1
Parent bin: Cell division > plastid division > plastid separation
